# Polyketide sugar unit biosynthesis - Methanobacterium aridiramus
KEGG pathway mrid00523
Organism: Methanobacterium aridiramus (Prokaryotes > Archaea > Methanobacteriota > Methanobacterium)
Genes are placed on KEGG's reference pathway by orthology. The organism may not use every step.
Only part of this genome's gene assignments is listed here.
Class: Metabolism > Metabolism of terpenoids and polyketides

dTDP-L-Rha biosynthesis, Glc-1P => dTDP-L-Rha (module M00793, complete in this genome)
Step 1: D-Glucose 1-phosphate => dTDP-glucose. dTTP + D-Glucose 1-phosphate <=> Diphosphate + dTDP-glucose (R02328, EC 2.7.7.24). Catalysed by glucose-1-phosphate thymidylyltransferase: rfbA (FGU46_00040).
Step 2: dTDP-glucose => dTDP-4-oxo-6-deoxy-D-glucose. Reaction R06513.
Step 3: dTDP-4-oxo-6-deoxy-D-glucose => dTDP-4-dehydro-beta-L-rhamnose. Reaction R06514.
Step 4: dTDP-4-dehydro-beta-L-rhamnose => dTDP-L-rhamnose. dTDP-L-rhamnose + NADP+ <=> dTDP-4-dehydro-beta-L-rhamnose + NADPH + H+ (R02777, EC 1.1.1.133). Catalysed by dTDP-4-dehydrorhamnose reductase: rfbD (FGU46_09580).

Modules complete in this genome
* dTDP-L-Rha biosynthesis, Glc-1P => dTDP-L-Rha (M00793)
